Pathway: Apelin signaling pathway - Lonchura striata (white-rumped munia)
KEGG pathway lsr04371
Organism: Lonchura striata (white-rumped munia) (Eukaryotes > Animals > Birds > Passeriformes)
Genes are placed on KEGG's reference pathway by orthology. The organism may not use every step.
Class: Environmental Information Processing > Signal transduction

Apelin is an endogenous peptide capable of binding the apelin receptor (APJ), which was originally described as an orphan G-protein-coupled receptor. Apelin and APJ are widely expressed in various tissues and organ systems. They are implicated in different key physiological processes such as angiogenesis, cardiovascular functions, cell proliferation and energy metabolism regulation. On the other hand, this ligand receptor couple is also involved in several pathologies including diabetes, obesity, cardiovascular disease and cancer.

Interactions and regulation (reference wiring, genes placed by orthology)
- Key: -> activation, -| inhibition, => induced expression, =| repressed expression, --- binding, -+- dissociation, ..> indirect effect, -/- lost interaction, ... state change.
- JAG1 => CCND1
- APELA -> APLNR
- APELA =| TGFBR1
- APLNR --- GNAI3 group (GNAI3, GNAI1, GNAI2, GNB1, GNB3, GNB4, GNB5, GNG2, GNG3, GNG4, GNG5, GNG7, GNG10, GNG12, GNG13, GNGT2, 110482444 [GNG11]); GNB1 group (GNB1, GNB3, GNB4, GNB5, GNG2, GNG3, GNG4, GNG5, GNG7, GNG10, GNG12, GNG13, GNGT2, 110470681 [GNAQ], 110482444 [GNG11]); GNA13 group (GNA13, GNB1, GNB3, GNB4, GNB5, GNG2, GNG3, GNG4, GNG5, GNG7, GNG10, GNG12, GNG13, GNGT2, 110482444 [GNG11])
- APLNR => PIK3C3/PIK3R4 (indirect effect)
- GNAI3 group -> PIK3CG/PIK3R6/PIK3R5; PRKCE
- GNAI3 group -| ADCY1 group (ADCY1, ADCY2, ADCY5, ADCY6, ADCY7, ADCY8, ADCY9)
- PRKCE -> HRAS group (HRAS, KRAS, NRAS, RRAS2, MRAS); SLC9A1; MYLK group (MYLK, MYLK2, MYLK4, MYLK3, 110475603 [MYLK])
- MYLK group -> MYL2/MYL3/110474821 [MYL4] (phosphorylation)
- HRAS group -> RAF1
- RAF1 -> MAP2K1/MAP2K2 (phosphorylation)
- MAP2K1/MAP2K2 -> MAPK1 (phosphorylation)
- MAPK1 -> RPS6KB1/RPS6KB2 (phosphorylation)
- MAPK1 -> SLC9A1
- RPS6KB1/RPS6KB2 -> RPS6
- ADCY1 group -> 3',5'-Cyclic AMP
- 3',5'-Cyclic AMP -> PRKACB
- PIK3CG/PIK3R6/PIK3R5 ..> AKT1/AKT3 (phosphorylation)
- AKT1/AKT3 -> NOS1/NOS2/NOS3; MAPK1; PDE3B (phosphorylation)
- AKT1/AKT3 -> MTOR (indirect effect)
- NOS1/NOS2/NOS3 -> Nitric oxide
- MTOR -> RPS6KB1/RPS6KB2 (phosphorylation)
- MAPK1 -> RPS6KB1/RPS6KB2
- MAPK1 => EGR1; JAG1
- EGR1 => SPP1
- PDE3B -| 3',5'-Cyclic AMP
- GNB1 group -> PRKAA2 group (PRKAA2, PRKAA1, PRKAB2, PRKAB1, PRKAG3, PRKAG1, PRKAG2); HRAS group; PLCB4/PLCB1/PLCB2
- PLCB4/PLCB1/PLCB2 -> D-myo-Inositol 1,4,5-trisphosphate; Diacylglycerol
- Diacylglycerol -> PRKCE
- D-myo-Inositol 1,4,5-trisphosphate -> ITPR1/ITPR2/ITPR3; RYR1/RYR2/RYR3
- RYR1/RYR2/RYR3 -> Calcium cation
- Calcium cation -> CALM1 group (CALM1, CALML4, CALM2, 110470958 [CALM])
- CALM1 group -> MYLK group; NOS1/NOS2/NOS3
- PRKAA2 group => PLIN1
- PRKAA2 group => PPARGC1A; KLF2 (indirect effect)
- PRKAA2 group =| SPHK1 (indirect effect)
- PPARGC1A => NRF1; TFAM
- KLF2 => NOS1/NOS2/NOS3
- SPHK1 -> Sphingosine 1-phosphate
- PIK3C3/PIK3R4 --- BECN1
- BECN1 -> MAP1LC3C/MAP1LC3B/MAP1LC3A
- GNA13 group -> CAMK4/110480196 [CAMK4] (indirect effect)
- CAMK4/110480196 [CAMK4] -| HDAC5/HDAC4 (phosphorylation)
- HDAC5/HDAC4 =| MEF2A group (MEF2A, MEF2B, MEF2C, MEF2D)
- MEF2A group => KLF2
- TGFBR1 -> SMAD2/SMAD3
- SMAD2/SMAD3 --- 110476847 [SMAD4]/110484326 [SMAD4]
- the complex of 110476847 [SMAD4]/110484326 [SMAD4] + SMAD2/SMAD3 => SPHK1; ACTA2; CCN2
- the complex of 110476847 [SMAD4]/110484326 [SMAD4] + SMAD2/SMAD3 =| 110468793 [CDH1]
- PLAT -| Fibrin

Genes
- ADCY1 (110477391): adenylate cyclase type 1 [K08041; EC 4.6.1.1]
- ADCY2 (110479527): adenylate cyclase type 2 [K08042; EC 4.6.1.1]
- ADCY5 (110468293): adenylate cyclase type 5 [K08045; EC 4.6.1.1]
- ADCY6 (110480398): adenylate cyclase type 6 [K08046; EC 4.6.1.1]
- ADCY7 (110473537): adenylate cyclase type 7 [K08047; EC 4.6.1.1]
- ADCY8 (110476995): adenylate cyclase type 8 isoform X1 [K08048; EC 4.6.1.1]
- ADCY9 (110476108): adenylate cyclase type 9 isoform X1 [K08049; EC 4.6.1.1]
- PRKACB (110468859): cAMP-dependent protein kinase catalytic subunit beta isoform X1 [K04345; EC 2.7.11.11]
- APELA (110481548): apelin receptor early endogenous ligand [K25355]
- APLNR (110467563): apelin receptor [K04174]
- GNAI3 (110469148): guanine nucleotide-binding protein G(i) subunit alpha-3 [K04630]
- GNAI1 (110469766): guanine nucleotide-binding protein G(i) subunit alpha-1 [K04630]
- GNAI2 (110472079): guanine nucleotide-binding protein G(i) subunit alpha-2 [K04630]
- GNB1 (110470323): guanine nucleotide-binding protein G(I)/G(S)/G(T) subunit beta-1 [K04536]
- GNB3 (110480853): guanine nucleotide-binding protein G(I)/G(S)/G(T) subunit beta-3 [K07825]
- GNB4 (110478034): guanine nucleotide-binding protein subunit beta-4 [K04538]
- GNB5 (110474222): guanine nucleotide-binding protein subunit beta-5 [K04539]
- GNG2 (110474772): guanine nucleotide-binding protein G(I)/G(S)/G(O) subunit gamma-2 [K07826]
- GNG3 (110478853): guanine nucleotide-binding protein G(I)/G(S)/G(O) subunit gamma-3 [K04540]
- GNG4 (110468927): guanine nucleotide-binding protein G(I)/G(S)/G(O) subunit gamma-4 [K04541]
- GNG5 (110468784): guanine nucleotide-binding protein G(I)/G(S)/G(O) subunit gamma-5 [K04542]
- GNG7 (110477881): guanine nucleotide-binding protein G(I)/G(S)/G(O) subunit gamma-7 [K04543]
- GNG10 (110467755): guanine nucleotide-binding protein G(I)/G(S)/G(O) subunit gamma-10 [K04545]
- 110482444: guanine nucleotide-binding protein G(I)/G(S)/G(O) subunit gamma-11 [K04546]
- GNG12 (110473246): guanine nucleotide-binding protein G(I)/G(S)/G(O) subunit gamma-12 [K04347]
- GNG13 (110483336): guanine nucleotide-binding protein G(I)/G(S)/G(O) subunit gamma-13 [K04547]
- GNGT2 (110474782): guanine nucleotide-binding protein G(I)/G(S)/G(O) subunit gamma-T2 [K04549]
- 110470681: guanine nucleotide-binding protein G(q) subunit alpha [K04634]
- PLCB4 (110475845): 1-phosphatidylinositol 4,5-bisphosphate phosphodiesterase beta-4 isoform X1 [K05858; EC 3.1.4.11]
- PLCB1 (110475847): 1-phosphatidylinositol 4,5-bisphosphate phosphodiesterase beta-1 isoform X1 [K05858; EC 3.1.4.11]
- PLCB2 (110484995): 1-phosphatidylinositol 4,5-bisphosphate phosphodiesterase beta-2 [K05858; EC 3.1.4.11]
- ITPR1 (110469846): inositol 1,4,5-trisphosphate-gated calcium channel ITPR1 isoform X1 [K04958]
- ITPR2 (110474888): inositol 1,4,5-trisphosphate-gated calcium channel ITPR2 isoform X1 [K04959]
- ITPR3 (110477170): inositol 1,4,5-trisphosphate-gated calcium channel ITPR3 [K04960]
- RYR1 (110481838): LOW QUALITY PROTEIN: ryanodine receptor 1-like [K04961]
- RYR2 (110468857): ryanodine receptor 2 isoform X1 [K04962]
- RYR3 (110475268): ryanodine receptor 3 isoform X1 [K04963]
- 110470958: calmodulin, striated muscle [K02183]
- CALM1 (110471359): calmodulin-1 isoform X1 [K02183]
- CALML4 (110480142): calmodulin-like protein 4 [K02183]
- CALM2 (110482822): calmodulin-2 [K02183]
- NOS1 (110474155): nitric oxide synthase 1 isoform X1 [K13240; EC 1.14.13.39]
- NOS2 (110471958): nitric oxide synthase, inducible isoform X1 [K13241; EC 1.14.13.39]
- NOS3 (110475121): nitric oxide synthase 3 [K13242; EC 1.14.13.39]
- PRKCE (110480403): protein kinase C epsilon type isoform X1 [K18050; EC 2.7.11.13]
- SLC9A1 (110472858): sodium/hydrogen exchanger 1 [K05742]
- SLC8A1 (110474852): sodium/calcium exchanger 1 isoform X1 [K05849]
- SLC8A3 (110476076): sodium/calcium exchanger 3 isoform X1 [K05849]
- SLC8A2 (110478801): sodium/calcium exchanger 2 isoform X2 [K05849]
- MYLK (110468290): myosin light chain kinase, smooth muscle isoform X1 [K00907; EC 2.7.11.18]
- MYLK2 (110469015): myosin light chain kinase 2, skeletal/cardiac muscle [K00907; EC 2.7.11.18]
- MYLK4 (110470711): myosin light chain kinase family member 4 isoform X1 [K00907; EC 2.7.11.18]
- 110475603: myosin light chain kinase, smooth muscle [K00907; EC 2.7.11.18]
- MYLK3 (110475887): myosin light chain kinase 3 isoform X1 [K00907; EC 2.7.11.18]
- MYL2 (110478104): myosin regulatory light chain 2, ventricular/cardiac muscle isoform [K10351]
- MYL3 (110476935): myosin light chain 3 [K12749]
- 110474821: myosin light chain, embryonic [K12750]
- HRAS (110484448): GTPase HRas [K02833]
- KRAS (110474885): GTPase KRas isoform X1 [K07827]
- NRAS (110473049): GTPase NRas [K07828]
- RRAS2 (110470110): ras-related protein R-Ras2 [K07830]
- MRAS (110468317): ras-related protein M-Ras [K07831]
- RAF1 (110470647): RAF proto-oncogene serine/threonine-protein kinase isoform X1 [K04366; EC 2.7.11.1]
- MAP2K1 (110482957): dual specificity mitogen-activated protein kinase kinase 1 [K04368; EC 2.7.12.2]
- MAP2K2 (110478470): dual specificity mitogen-activated protein kinase kinase 2 [K04369; EC 2.7.12.2]
- MAPK1 (110481332): mitogen-activated protein kinase 1 [K04371; EC 2.7.11.24]
- RPS6KB1 (110467654): ribosomal protein S6 kinase beta-1 [K04688; EC 2.7.11.1]
- RPS6KB2 (110485073): ribosomal protein S6 kinase beta-2 [K04688; EC 2.7.11.1]
- RPS6 (110473157): small ribosomal subunit protein eS6 [K02991]
- PIK3CG (110472720): phosphatidylinositol 4,5-bisphosphate 3-kinase catalytic subunit gamma isoform [K21289; EC 2.7.1.153]
- PIK3R6 (110475146): phosphoinositide 3-kinase regulatory subunit 6 [K21290]
- PIK3R5 (110475153): phosphoinositide 3-kinase regulatory subunit 5 [K21290]
- AKT1 (110469800): RAC-alpha serine/threonine-protein kinase [K04456; EC 2.7.11.1]
- AKT3 (110481679): RAC-gamma serine/threonine-protein kinase isoform X1 [K04456; EC 2.7.11.1]
- MTOR (110474443): serine/threonine-protein kinase mTOR isoform X2 [K07203; EC 2.7.11.1]
- EGR1 (110477354): early growth response protein 1 [K09203]
- SPP1 (110468517): osteopontin [K06250]
- JAG1 (110475837): protein jagged-1 [K06052]
- CCND1 (110469631): G1/S-specific cyclin-D1 [K04503]
- PDE3B (110468046): cGMP-inhibited 3',5'-cyclic phosphodiesterase 3B [K13296; EC 3.1.4.17]
- PIK3C3 (110475063): LOW QUALITY PROTEIN: phosphatidylinositol 3-kinase catalytic subunit type 3 [K00914; EC 2.7.1.137]
- PIK3R4 (110477527): phosphoinositide 3-kinase regulatory subunit 4 isoform X1 [K08333; EC 2.7.11.1]
- BECN1 (110471822): beclin-1 isoform X1 [K08334]
- MAP1LC3C (110468913): microtubule-associated proteins 1A/1B light chain 3C [K10435]
- MAP1LC3B (110474496): microtubule-associated proteins 1A/1B light chain 3B [K10435]
- MAP1LC3A (110479214): microtubule-associated proteins 1A/1B light chain 3A [K10435]
- PRKAA2 (110476829): 5'-AMP-activated protein kinase catalytic subunit alpha-2 isoform X1 [K07198; EC 2.7.11.31]
- PRKAA1 (110482315): 5'-AMP-activated protein kinase catalytic subunit alpha-1 [K07198; EC 2.7.11.31]
- PRKAB2 (110478962): 5'-AMP-activated protein kinase subunit beta-2 isoform X1 [K07199]
- PRKAB1 (110481337): 5'-AMP-activated protein kinase subunit beta-1 isoform X1 [K07199]
- PRKAG3 (110468381): 5'-AMP-activated protein kinase subunit gamma-3 [K07200]
- PRKAG1 (110480401): 5'-AMP-activated protein kinase subunit gamma-1 isoform X1 [K07200]
- PRKAG2 (110484536): 5'-AMP-activated protein kinase subunit gamma-2 isoform X1 [K07200]
- PLIN1 (110474191): perilipin-1 isoform X1 [K08768]
- PPARGC1A (110484060): peroxisome proliferator-activated receptor gamma coactivator 1-alpha isoform X1 [K07202]
- NRF1 (110478873): nuclear respiratory factor 1 [K11831]
- TFAM (110473222): transcription factor A, mitochondrial [K11830]
- KLF2 (110475730): Krueppel-like factor 2 [K17845]
- SPHK1 (110476572): sphingosine kinase 1 [K04718; EC 2.7.1.91]
- GNA13 (110473974): guanine nucleotide-binding protein subunit alpha-13 [K04639]
- CAMK4 (110467596): calcium/calmodulin-dependent protein kinase type IV [K05869; EC 2.7.11.17]
- 110480196: calcium/calmodulin-dependent protein kinase type IV [K05869; EC 2.7.11.17]
- HDAC5 (110474806): histone deacetylase 5 [K11406; EC 3.5.1.98]
- HDAC4 (110475453): histone deacetylase 4 isoform X1 [K11406; EC 3.5.1.98]
- MEF2A (110482976): myocyte-specific enhancer factor 2A isoform X1 [K09260]
- MEF2B (110478323): LOW QUALITY PROTEIN: myocyte-specific enhancer factor 2B [K09261]
- MEF2C (110476527): myocyte-specific enhancer factor 2C isoform X1 [K04454]
- MEF2D (110471565): myocyte-specific enhancer factor 2D [K09262]
- TGFBR1 (110483463): TGF-beta receptor type-1 [K04674; EC 2.7.11.30]
- SMAD2 (110473205): mothers against decapentaplegic homolog 2 isoform X1 [K04500]
- SMAD3 (110483002): mothers against decapentaplegic homolog 3 [K23605]
- 110476847: mothers against decapentaplegic homolog 4 [K04501]
- 110484326: mothers against decapentaplegic homolog 4 [K04501]
- ACTA2 (110475302): actin, aortic smooth muscle [K12313]
- 110468793: cadherin-1 [K05689]
- CCN2 (110476014): CCN family member 2 [K06827]
- AGTR1 (110473886): type-1 angiotensin II receptor [K04166]
- PLAT (110473407): tissue-type plasminogen activator isoform X1 [K01343; EC 3.4.21.68]
